# Vesicle trafficking > post-Golgi trafficking > target membrane fusion > membrane fusion complexes > Qb-type SNARE components > GOS-group component

Organism: Lupinus albus
Source: MapMan bin assignment (PLAZA 5.0)

Genes assigned to this bin (4):
- Lalb_Chr14g0374041
- Lalb_Chr19g0127351
- Lalb_Chr25g0278961
- Lalb_Chr07g0190121

Identifier: 22.3.5.1.2.3
Parent bin: Vesicle trafficking > post-Golgi trafficking > target membrane fusion > membrane fusion complexes > Qb-type SNARE components
